A KEGG organism pathway
Organism: Brevundimonas sp. AJA228-03 (Prokaryotes > Bacteria > Alphaproteobacteria > Brevundimonas)
Projected from a reference pathway through KEGG orthologs, so not all of it need apply to this organism.

[Reactions]
- UDP-glucose => UDP-6-sulfoquinovose. UDP-glucose + Sulfite <=> UDP-6-sulfoquinovose + H2O (R05775, EC 3.13.1.1). Catalysed by UDP-sulfoquinovose synthase: HZ989_03140.
- (2R)-3-Sulfolactate <=> 3-Sulfopyruvate. (2R)-3-Sulfolactate + NAD+ <=> 3-Sulfopyruvate + NADH + H+ (R07136, EC 1.1.1.37). Catalysed by malate dehydrogenase: mdh (HZ989_02735).

The pathway described above: Sulfoquinovose metabolism - Brevundimonas sp. AJA228-03
KEGG pathway brea00566
